EMBL GEMs Methylophaga thiooxydans DMS010: genome-scale metabolic model of Methylophaga thiooxydans DMS010
Built automatically with CarveMe from the RefSeq genome (Machado et al. 2018, PMID 30192979).

The model has 1389 reactions, 1048 metabolites and 624 genes. Metabolites by compartment: cytosol 761, periplasm 178, extracellular space 109.
The model file names no subsystems; reactions are grouped by the subsystem or pathway that their identifiers have in BiGG, VMH, KEGG or MetaCyc, so a group may be only a fragment of its pathway.

Subsystems (reactions, genes):
- Glycerophospholipid metabolism: 170, 18
- Cofactor and Prosthetic Group Biosynthesis: 130, 106
- Exchange and demand reactions: 112, 0
- Cell Envelope Biosynthesis: 105, 34
- Transport, Inner Membrane: 97, 20
- Nucleotide Salvage Pathway: 76, 50
- Transport, Outer Membrane Porin: 51, 4
- Membrane Lipid Metabolism: 49, 14
- Alternate Carbon Metabolism: 42, 32
- Lipopolysaccharide Biosynthesis / Recycling: 38, 23
- Inorganic Ion Transport and Metabolism: 35, 24
- Transport: 33, 35
- Murein Recycling: 29, 20
- Transport, extracellular: 27, 18
- Arginine and proline metabolism: 26, 22
- Purine and Pyrimidine Biosynthesis: 23, 24
- Transport, Outer Membrane: 21, 16
- Methionine Metabolism: 19, 15
- Tyrosine, Tryptophan, and Phenylalanine Metabolism: 19, 19
- Glycolysis / Gluconeogenesis: 19, 22
- Oxidative Phosphorylation: 16, 17
- Valine, leucine, and isoleucine metabolism: 15, 11
- Cysteine Metabolism: 14, 18
- Folate Metabolism: 12, 12
- Threonine and Lysine Metabolism: 12, 14
- Murein Biosynthesis: 12, 7
- PHAs Metabolism: 10, 1
- Histidine metabolism: 10, 14
- Pentose phosphate pathway: 10, 9
- Glycine and Serine Metabolism: 9, 9
- Nitrogen metabolism: 8, 5
- Citric Acid Cycle: 7, 7
- Lysine metabolism: 6, 5
- Reactions with no subsystem: 6, 5
- Aromatic Compound degradation: 6, 2
- Pyruvate metabolism: 5, 4
- Alanine and Aspartate Metabolism: 5, 6
- NAD Metabolism: 5, 3
- Amino Acid Metabolism: 4, 5
- Sulfur metabolism: 4, 3
- Glutamate metabolism: 4, 6
- Methylglyoxal Metabolism: 4, 4
- Anaplerotic Reactions: 4, 5
- Fatty Acid Degradation: 3, 3
- Carbohydrates and related molecules: 3, 2
- Fatty acid activation: 3, 3
- Galactose metabolism: 3, 0
- Glycine, serine, alanine, and threonine metabolism: 3, 2
- TCA cycle: 3, 2
- Nucleotides and nucleic acids: 2, 1
- Nucleotide Metabolism: 2, 2
- Nucleotides: 2, 3
- Purine synthesis: 2, 1
- Glycerolipid metabolism: 2, 3
- Purine metabolism: 2, 1
- Pyrimidine metabolism: 2, 1
- Folate biosynthesis: 2, 1
- Riboflavin metabolism: 2, 2
- Wood Ljungadhl Pathway: 2, 1
- Glyoxylate and dicarboxylate metabolism: 2, 2
- Glutathione metabolism: 2, 2
- Amino acids and related molecules: 2, 2
- Membrane bioenergetics: 2, 1
- Biomass and maintenance functions: 2, 2
- Gluconeogenesis: 2, 1
- Respiration: 2, 2
- Glycogen and sucrose metabolism: 2, 2
- Aminosugars metabolism: 1, 0
- Pyruvate Met: 1, 1
- Coenzymes and prosthetic groups: 1, 1
- Purine metabolism (De novo): 1, 2
- Stickland Reaction: 1, 1
- Redox Metabolism: 1, 1
- Putative Transporters: 1, 0
- UTP/CTP de novo Synthesis: 1, 0
- Methane metabolism: 1, 3
- Membrane Metabolism: 1, 0
- Other Amino Acid Metabolism: 1, 1
- Butanoate metabolism: 1, 2
- Central Metabolism: 1, 1
- Channel-type facilitator: 1, 4
- Starch and sucrose metabolism: 1, 1
- Polyprenyl Metabolism: 1, 1
- Inositol phosphate metabolism: 1, 1
- 1 2 Propanediol Catabolism: 1, 0
- Energy Metabolism: 1, 1
- Other: 1, 0
- Vitamins and Cofactor Biosynthesis: 1, 1
- Glycine, serine and threonine metabolism: 1, 1
- Oxidoreduction of electron transfer metabolites: 1, 1
- SUCC transport: 1, 1
- Cofactor and Prosthetic Group Metabolism: 1, 3
- Tryptophan metabolism: 1, 2

Biomass reaction Biomass reaction: 0.000215957 10-Formyltetrahydrofolate + 0.497466 L-Alanine + 0.000215957 S-Adenosyl-L-methionine + 0.286451 L-Arginine + 0.233442 L-Asparagine + 0.233442 L-Aspartate + 52.4155 ATP + 0.00504062 Calcium + 0.00504062 Chloride + 0.000557809 Coenzyme A + 9.68419e-05 Co2+ + 0.129292 CTP + 0.000686609 Cu2+ + 0.0886878 L-Cysteine + 0.0253397 DATP + 0.0261638 DCTP + 0.0261638 DGTP + 0.0253397 DTTP + 0.000215957 Flavin adenine dinucleotide oxidized + 0.00650293 Fe2+ + 0.00756142 Fe3+ + 0.254849 L-Glutamine + 0.254849 L-Glutamate + 0.59329 Glycine + 0.208303 GTP + 47.0666 H2O + 0.0917461 L-Histidine + 0.281354 L-Isoleucine + 0.189029 Potassium + 0.436303 L-Leucine + 0.332324 L-Lysine + 0.148832 L-Methionine + 0.00840103 Magnesium + 0.000215957 5,10-Methylenetetrahydrofolate + 0.000669178 Mn2+ + 9.68419e-05 Menaquinol 8 + 0.00177318 Nicotinamide adenine dinucleotide + 0.000432883 Nicotinamide adenine dinucleotide phosphate + 0.179414 L-Phenylalanine + 0.214074 L-Proline + 0.000215957 Pyridoxal 5'-phosphate + 0.000215957 Riboflavin + 0.208977 L-Serine + 0.004201 Sulfate + 0.000215957 5,6,7,8-Tetrahydrofolate + 0.000215957 Thiamine diphosphate + 0.245675 L-Threonine + 0.0550478 L-Tryptophan + 0.133541 L-Tyrosine + 0.0968419 Undecaprenyl-diphospho-N-acetylmuramoyl-(N-acetylglucosamine)-L-ala-D-glu-meso-2,6-diaminopimeloyl-D-ala-D-ala + 0.139553 UTP + 0.409798 L-Valine + 0.000330231 Zinc => 52.2462 ADP + 52.2462 H+ + 52.242 Phosphate + 0.749462 Diphosphate